# Coenzyme metabolism > thiamine pyrophosphate biosynthesis > thiazole biosynthesis

Organism: Salvia bowleyana
Source: MapMan bin assignment (PLAZA 5.0)

Coenzyme metabolism > thiamine pyrophosphate biosynthesis > thiazole biosynthesis > biosynthetic protein (Thi4) (1):
SalBow8G1876

Identifier: 7.2.2
Parent bin: Coenzyme metabolism > thiamine pyrophosphate biosynthesis
Child terms with annotated genes: Coenzyme metabolism > thiamine pyrophosphate biosynthesis > thiazole biosynthesis > biosynthetic protein (Thi4) (1)
